Flagellar assembly - Rhodomicrobium vannielii
KEGG pathway rva02040
Organism: Rhodomicrobium vannielii (Prokaryotes > Bacteria > Alphaproteobacteria > Rhodomicrobium)
Derived from the reference map by orthology, which does not show that the pathway is active here.
Class: Cellular Processes > Cell motility

Genes
Rvan_0310: RNA polymerase, sigma 70 subunit, RpoD subfamily [K03086]
Rvan_0926: hypothetical protein [K02413]
Rvan_1285: RNA polymerase, sigma 54 subunit, RpoN [K03092]
Rvan_2525: flagellar biosynthetic protein FliP [K02419]
Rvan_2526: flagellar basal body-associated protein FliL [K02415]
Rvan_2527: flagellar L-ring protein [K02393]
Rvan_2529: flagellar P-ring protein [K02394]
Rvan_2530: flagella basal body P-ring formation protein FlgA [K02386]
Rvan_2531: flagellar basal-body rod protein FlgG [K02392]
Rvan_2532: flagellar hook-basal body complex protein FliE [K02408]
Rvan_2533: flagellar basal-body rod protein FlgC [K02388]
Rvan_2534: flagellar basal body rod protein [K02387]
Rvan_2535: type III secretion exporter [K02401]
Rvan_2536: surface presentation of antigens (SPOA) protein [K02417]
Rvan_2537: flagellar motor protein MotA [K02556]
Rvan_2548: flagellar motor switch protein FliG [K02410]
Rvan_2549: flagellar motor switch protein FliM [K02416]
Rvan_2552: hypothetical protein [K02395]
Rvan_2554: type III secretion system inner membrane R protein [K02421]
Rvan_2555: flagellar biosynthesis protein FlhA [K02400]
Rvan_2556: flagellar biosynthetic protein FliQ [K02420]
Rvan_2557: flagellar hook capping protein [K02389]
Rvan_2560: flagellar hook-associated protein FlgL [K02397]
Rvan_2561: flagellar hook-associated protein FlgK [K02396]
Rvan_2562: flagellar hook-basal body protein [K02390]
Rvan_2563: ATPase, FliI/YscN family [K02412; EC 7.4.2.8]
Rvan_2564: flagellar basal-body rod protein FlgF [K02391]
Rvan_2567: Flagellar hook-length control protein-like, C-terminal domain protein [K10565]
Rvan_2568: hypothetical protein [K10564]
Rvan_2569: OmpA/MotB domain protein [K02557]
Rvan_2571: flagellar M-ring protein FliF [K02409]
Rvan_2572: flagellin domain protein [K02406]

Related pathways
Bacterial chemotaxis; Bacterial secretion system
